Molybdopterin biosynthesis in Moesziomyces antarcticus

Class: Cofactor biosynthesis. Proteins placed by automatic annotation (unreviewed entries).

Member: molybdopterin molybdotransferase (EC 2.10.1.1); molybdopterin adenylyltransferase (EC 2.7.7.75). Genes: PAN0_019c5816 (A0A081CLP2)
  adenylyl-molybdopterin + molybdate = Mo-molybdopterin + AMP + H(+) [RHEA:35047]
  molybdopterin + ATP + H(+) = adenylyl-molybdopterin + diphosphate [RHEA:31331]
Member: GTP 3',8-cyclase (EC 4.1.99.22). Genes: PSANT_00851 (A0A5C3FHI1)
  GTP + AH2 + S-adenosyl-L-methionine = (8S)-3',8-cyclo-7,8-dihydroguanosine 5'-triphosphate + 5'-deoxyadenosine + L-methionine + A + H(+) [RHEA:49576]
Member: cyclic pyranopterin monophosphate synthase (EC 4.6.1.17). Genes: PSANT_00852 (A0A5C3FFR2)
  (8S)-3',8-cyclo-7,8-dihydroguanosine 5'-triphosphate = cyclic pyranopterin phosphate + diphosphate [RHEA:49580]
Other members. Genes: PSANT_06545 (A0A5C3FWV7)
